Oxidative phosphorylation in Stenotrophomonas maltophilia K279a

Class: Energy metabolism. Proteins placed by automatic annotation (unreviewed entries).

Member: cytochrome-c oxidase (EC 7.1.1.9). Genes: ctaD (Smlt0429, B2FJZ0)
  4 Fe(II)-[cytochrome c] + O2 + 8 H(+)(in) = 4 Fe(III)-[cytochrome c] + 2 H2O + 4 H(+)(out) [RHEA:11436]
